Cell cycle organisation > cytokinesis > endoplasmic reticulum (ER) reorganisation > ER body formation factor (NAIP)
Selaginella moellendorffii, MapMan bin assignment (PLAZA 5.0)

Identifier: 13.4.5.4
Parent bin: Cell cycle organisation > cytokinesis > endoplasmic reticulum (ER) reorganisation

Genes assigned to this bin (4):
SMO141G0288, SMO143G0073, SMO170G0078, SMO228G0091
